Glutathione metabolism - Escherichia marmotae
KEGG pathway ema00480
Organism: Escherichia marmotae (Prokaryotes > Bacteria > Enterobacteria > Escherichia)
The steps and any description are KEGG's general ones. This genome's genes are matched to them by orthology.
Class: Metabolism > Metabolism of other amino acids

## Reactions
  5-Oxoproline => L-Glutamate. ATP + 5-Oxoproline + 2 H2O <=> ADP + Orthophosphate + L-Glutamate (R00251, EC 3.5.2.9). Catalysed by 5-oxoprolinase (ATP-hydrolysing) subunit A: C1192_09135; 5-oxoprolinase (ATP-hydrolysing) subunit B: C1192_09145; 5-oxoprolinase (ATP-hydrolysing) subunit C: C1192_09140.
  Glutathione => Cys-Gly + L-Glutamate. Glutathione + H2O <=> Cys-Gly + L-Glutamate (R00494, EC 3.4.19.13). Catalysed by gamma-glutamyltranspeptidase / glutathione hydrolase: C1192_15130.
  Glutathione + L-Amino acid => (5-L-Glutamyl)-L-amino acid + Cys-Gly. Glutathione + L-Amino acid <=> Cys-Gly + (5-L-Glutamyl)-L-amino acid (R01262, EC 2.3.2.2). Catalysed by gamma-glutamyltranspeptidase / glutathione hydrolase: C1192_15130.
  R-S-Glutathione => R-S-Cysteinylglycine + L-Glutamate. R-S-Glutathione + H2O <=> R-S-Cysteinylglycine + L-Glutamate (R03916, EC 2.3.2.2). Catalysed by gamma-glutamyltranspeptidase / glutathione hydrolase: C1192_15130.
  Glutathione <=> Cys-Gly + 5-Oxoproline (R11861, EC 4.3.2.7). Catalysed by glutathione-specific gamma-glutamylcyclotransferase: C1192_06030.

## Modules complete in this genome
  Glutathione biosynthesis, glutamate => glutathione (M00118)
